MapMan bin: Cell cycle organisation > mitosis and meiosis > chromosome segregation > kinetochore proteins > center kinetochore protein (Mis12)
Species: Petunia axillaris
Database: MapMan bin assignment (PLAZA 5.0)
Identifier: 13.3.2.3.3
Parent bin: Cell cycle organisation > mitosis and meiosis > chromosome segregation > kinetochore proteins

Genes assigned to this bin (1):
- Peaxi162Scf00119g00118
